Pathway: Oxidative phosphorylation - Vibrio owensii
KEGG pathway vow00190
Organism: Vibrio owensii (Prokaryotes > Bacteria > other Gammaproteobacteria > Vibrio)
Derived from the reference map by orthology, which does not show that the pathway is active here.
Class: Metabolism > Energy metabolism

Reactions:
Succinate + Quinone => Fumarate + Hydroquinone. Quinone + Succinate <=> Hydroquinone + Fumarate (R02164, EC 1.3.5.1). Catalysed by succinate dehydrogenase flavoprotein subunit: A9237_04065; succinate dehydrogenase iron-sulfur subunit: sdhB (A9237_04060); succinate dehydrogenase cytochrome b subunit: A9237_04075; succinate dehydrogenase membrane anchor subunit: A9237_04070; succinate dehydrogenase flavoprotein subunit: A9237_09470; succinate dehydrogenase iron-sulfur subunit: A9237_09465; succinate dehydrogenase subunit C: A9237_09460; succinate dehydrogenase subunit D: A9237_09455.

Other genes on the map:
A9237_03465: FAD-dependent oxidoreductase [K03885; EC 1.6.5.9]
A9237_18330: FAD-dependent oxidoreductase [K03885; EC 1.6.5.9]
A9237_06185: ubiquinol-cytochrome c reductase iron-sulfur subunit [K00411; EC 7.1.1.8]
A9237_06180: cytochrome b [K00412]
A9237_06175: cytochrome c1 [K00413]
A9237_19720: protoheme IX farnesyltransferase [K02257; EC 2.5.1.141]
A9237_23035: protoheme IX farnesyltransferase [K02257; EC 2.5.1.141]
A9237_19715: cytochrome o ubiquinol oxidase subunit IV [K02300]
A9237_23060: cytochrome c oxidase subunit 3 [K02276; EC 7.1.1.9]
A9237_23070: cytochrome c oxidase subunit I [K02274; EC 7.1.1.9]
A9237_23075: cytochrome c oxidase subunit II [K02275; EC 7.1.1.9]
A9237_23065: cytochrome c oxidase assembly protein [K02258]
A9237_23040: cytochrome B [K02259; EC 1.17.99.9]
A9237_00345: cytochrome c oxidase, cbb3-type subunit I [K00404; EC 7.1.1.9]
A9237_19615: cytochrome-c oxidase, cbb3-type subunit I [K00404; EC 7.1.1.9]
A9237_00350: cytochrome-c oxidase, cbb3-type subunit II [K00405]
A9237_19610: cytochrome oxidase [K00405]
A9237_00355: cytochrome-c oxidase [K00407]
A9237_00360: cytochrome-c oxidase, cbb3-type subunit III [K00406]
A9237_19710: cytochrome o ubiquinol oxidase subunit III [K02299]
A9237_19705: cytochrome o ubiquinol oxidase subunit I [K02298; EC 7.1.1.3]
A9237_19700: cytochrome ubiquinol oxidase subunit II [K02297; EC 7.1.1.3]
A9237_03060: cytochrome d terminal oxidase subunit 1 [K00425; EC 7.1.1.7]
A9237_20255: cytochrome ubiquinol oxidase subunit I [K00425; EC 7.1.1.7]
A9237_24650: cytochrome d terminal oxidase subunit 1 [K00425; EC 7.1.1.7]
A9237_03055: cytochrome d ubiquinol oxidase subunit II [K00426; EC 7.1.1.7]
A9237_20250: cytochrome BD ubiquinol oxidase subunit II [K00426; EC 7.1.1.7]
A9237_24655: cytochrome d ubiquinol oxidase subunit II [K00426; EC 7.1.1.7]
A9237_03050: cyd operon protein YbgT [K00424; EC 7.1.1.7]
A9237_24660: cyd operon protein YbgT [K00424; EC 7.1.1.7]
A9237_08265: ATP synthase subunit alpha [K02111; EC 7.1.2.2, 7.2.2.1]
A9237_22295: ATP synthase subunit alpha [K02111; EC 7.1.2.2, 7.2.2.1]
A9237_08255: ATP synthase subunit beta [K02112; EC 7.1.2.2, 7.2.2.1]
A9237_22285: ATP synthase subunit beta [K02112; EC 7.1.2.2, 7.2.2.1]
A9237_08260: F0F1 ATP synthase subunit gamma [K02115]
A9237_22290: F0F1 ATP synthase subunit gamma [K02115]
A9237_08270: F0F1 ATP synthase subunit delta [K02113]
A9237_22300: F0F1 ATP synthase subunit delta [K02113]
atpC (A9237_08250): ATP synthase epsilon chain [K02114]
A9237_22280: F0F1 ATP synthase subunit epsilon [K02114]
A9237_08285: ATP synthase subunit a 1 [K02108]
A9237_22315: F0F1 ATP synthase subunit A [K02108]
A9237_08275: ATP synthase subunit b 1 [K02109]
A9237_22305: ATP synthase subunit b 2 [K02109]
A9237_08280: ATP synthase subunit C [K02110]
A9237_22310: F0F1 ATP synthase subunit C [K02110]
A9237_06660: inorganic pyrophosphatase [K01507; EC 3.6.1.1]
A9237_02115: manganese-dependent inorganic pyrophosphatase [K15986; EC 3.6.1.1]
A9237_05515: RNA degradosome polyphosphate kinase [K00937; EC 2.7.4.1]
A9237_05475: polyphosphate kinase 2 [K22468; EC 2.7.4.34]

Compounds on the reference map, across all species:
H2O; ATP; NAD+; NADH; Oxygen; ADP; Orthophosphate; Diphosphate; Succinate; H+; Fumarate; Triphosphate

Modules complete in this genome:
Fumarate reductase, prokaryotes (M00150)
Cytochrome c oxidase, cbb3-type (M00156)
Cytochrome bd ubiquinol oxidase (M00153)
Succinate dehydrogenase, prokaryotes (M00149)
Cytochrome bc1 complex respiratory unit (M00151)
Cytochrome c oxidase, prokaryotes (M00155)
Cytochrome o ubiquinol oxidase (M00417)
F-type ATPase, prokaryotes and chloroplasts (M00157)
